# Glyma.06G017800 targets (part 1 of 2)

Organism: Glycine max
Source: PlantRegMap
Method: promoter scan with the factor's binding motif, no further support

Genes with the motif in their promoter (2154):
Glyma.17G085400, Glyma.17G086100, Glyma.03G103500, Glyma.06G115600, Glyma.08G057600, Glyma.09G110600, Glyma.20G051800, Glyma.18G073800, Glyma.16G020400, Glyma.18G281000, Glyma.11G016200, Glyma.16G119800, Glyma.11G083000, Glyma.13G193500, Glyma.14G222000, Glyma.17G011600, Glyma.13G088600, Glyma.18G263800, Glyma.19G211800, Glyma.03G247900, Glyma.13G194600, Glyma.14G025800, Glyma.08G195500, Glyma.12G213600, Glyma.01G134300,
Glyma.15G044500, Glyma.11G190500, Glyma.13G161100, Glyma.01G180500, Glyma.14G103600, Glyma.01G213700, Glyma.02G074100, Glyma.15G089700, Glyma.02G030100, Glyma.10G011900, Glyma.12G157700, Glyma.15G101700, Glyma.20G096800, Glyma.13G154900, Glyma.U031000, Glyma.17G028600, Glyma.19G018800, Glyma.17G010800, Glyma.02G274900, Glyma.20G057600, Glyma.03G011900, Glyma.15G156800, Glyma.02G067700, Glyma.09G196800, Glyma.05G180400,
Glyma.19G150600, Glyma.19G052000, Glyma.08G288900, Glyma.10G079700, Glyma.17G154800, Glyma.10G109100, Glyma.16G147400, Glyma.11G032200, Glyma.14G167500, Glyma.09G065100, Glyma.09G083700, Glyma.05G221200, Glyma.13G163500, Glyma.04G117800, Glyma.12G174400, Glyma.05G078900, Glyma.18G193200, Glyma.02G107900, Glyma.14G178100, Glyma.18G043500, Glyma.12G160100, Glyma.15G094300, Glyma.06G169900, Glyma.19G080700, Glyma.11G181600,
Glyma.18G069700, Glyma.13G102000, Glyma.07G044000, Glyma.04G251000, Glyma.08G281200, Glyma.05G087100, Glyma.17G004800, Glyma.15G226900, Glyma.04G057000, Glyma.07G192100, Glyma.09G196000, Glyma.18G281100, Glyma.14G090700, Glyma.18G017200, Glyma.08G057400, Glyma.14G122100, Glyma.04G003300, Glyma.16G199000, Glyma.13G150000, Glyma.13G355700, Glyma.08G090500, Glyma.13G223400, Glyma.07G120500, Glyma.10G238100, Glyma.08G077000,
Glyma.19G212500, Glyma.04G125100, Glyma.06G279700, Glyma.06G006800, Glyma.07G116100, Glyma.16G148400, Glyma.13G075400, Glyma.05G210500, Glyma.20G092300, Glyma.09G265900, Glyma.02G165800, Glyma.08G138000, Glyma.12G210200, Glyma.02G002800, Glyma.06G212900, Glyma.10G078600, Glyma.19G225400, Glyma.05G060000, Glyma.06G018100, Glyma.04G037800, Glyma.18G128100, Glyma.05G195200, Glyma.19G236500, Glyma.13G053800, Glyma.10G176700,
Glyma.11G062200, Glyma.03G107000, Glyma.09G171100, Glyma.05G176600, Glyma.16G043500, Glyma.09G070900, Glyma.14G021400, Glyma.10G252100, Glyma.14G136000, Glyma.05G087400, Glyma.12G079300, Glyma.18G121700, Glyma.03G085600, Glyma.06G026400, Glyma.12G216300, Glyma.09G022800, Glyma.16G133400, Glyma.11G146600, Glyma.20G115300, Glyma.06G168300, Glyma.15G085500, Glyma.20G022800, Glyma.20G149300, Glyma.13G332300, Glyma.09G230400,
Glyma.02G180900, Glyma.02G131900, Glyma.07G071200, Glyma.10G248300, Glyma.08G004600, Glyma.08G054500, Glyma.09G111500, Glyma.13G350600, Glyma.10G132200, Glyma.08G342900, Glyma.07G212900, Glyma.16G106300, Glyma.13G369400, Glyma.13G026500, Glyma.13G212500, Glyma.01G196000, Glyma.18G032300, Glyma.15G244300, Glyma.08G248900, Glyma.10G177200, Glyma.10G108400, Glyma.02G235100, Glyma.02G183500, Glyma.12G123700, Glyma.04G032800,
Glyma.11G086900, Glyma.15G274100, Glyma.08G113800, Glyma.10G019300, Glyma.04G105400, Glyma.15G052800, Glyma.12G017900, Glyma.18G146600, Glyma.02G298300, Glyma.01G169400, Glyma.09G262700, Glyma.17G050100, Glyma.03G107500, Glyma.03G194300, Glyma.09G238400, Glyma.10G090200, Glyma.18G285700, Glyma.16G028800, Glyma.16G064600, Glyma.13G190800, Glyma.09G196200, Glyma.08G349100, Glyma.04G129500, Glyma.04G173300, Glyma.10G143500,
Glyma.03G155900, Glyma.09G275400, Glyma.18G177000, Glyma.15G130600, Glyma.06G095500, Glyma.04G172400, Glyma.14G195000, Glyma.07G264500, Glyma.14G054600, Glyma.10G176300, Glyma.07G150700, Glyma.12G032600, Glyma.11G106600, Glyma.07G208200, Glyma.11G040000, Glyma.14G125400, Glyma.07G136700, Glyma.06G170000, Glyma.13G290300, Glyma.13G358900, Glyma.09G059700, Glyma.13G241000, Glyma.10G255200, Glyma.07G021500, Glyma.17G245900,
Glyma.08G128900, Glyma.19G065800, Glyma.06G174000, Glyma.01G223500, Glyma.03G082900, Glyma.04G120500, Glyma.18G124800, Glyma.08G319600, Glyma.17G112100, Glyma.03G173000, Glyma.12G002700, Glyma.02G180800, Glyma.13G305400, Glyma.19G072400, Glyma.02G060100, Glyma.10G208800, Glyma.19G102600, Glyma.07G218100, Glyma.15G046900, Glyma.10G054000, Glyma.06G051600, Glyma.05G242300, Glyma.18G114400, Glyma.06G059200, Glyma.07G257900,
Glyma.11G140100, Glyma.08G017600, Glyma.01G206500, Glyma.13G189500, Glyma.U029000, Glyma.09G260300, Glyma.08G107000, Glyma.03G112500, Glyma.04G209200, Glyma.15G006200, Glyma.19G262600, Glyma.15G223100, Glyma.04G033800, Glyma.03G034500, Glyma.17G111600, Glyma.13G183500, Glyma.16G118500, Glyma.19G224700, Glyma.17G083100, Glyma.09G212300, Glyma.04G242200, Glyma.13G155100, Glyma.04G143400, Glyma.06G126200, Glyma.02G196500,
Glyma.10G282400, Glyma.15G110800, Glyma.08G255100, Glyma.07G235200, Glyma.04G126500, Glyma.17G004200, Glyma.05G231200, Glyma.04G143100, Glyma.05G188800, Glyma.05G169900, Glyma.08G019700, Glyma.18G182300, Glyma.11G243200, Glyma.03G068300, Glyma.05G039900, Glyma.06G020700, Glyma.11G088400, Glyma.15G271300, Glyma.18G087100, Glyma.01G000800, Glyma.04G108300, Glyma.04G088700, Glyma.10G176900, Glyma.20G060000, Glyma.05G121000,
Glyma.10G274600, Glyma.11G157200, Glyma.08G214600, Glyma.14G144500, Glyma.08G019900, Glyma.19G080800, Glyma.04G190600, Glyma.10G287200, Glyma.18G114200, Glyma.14G146300, Glyma.08G366400, Glyma.08G067000, Glyma.12G181500, Glyma.11G213900, Glyma.02G119000, Glyma.08G266900, Glyma.16G059900, Glyma.16G030500, Glyma.11G218600, Glyma.10G248900, Glyma.19G226000, Glyma.03G046600, Glyma.18G144700, Glyma.07G245200, Glyma.09G126200,
Glyma.19G026300, Glyma.20G000600, Glyma.13G286800, Glyma.02G256400, Glyma.18G179600, Glyma.17G159900, Glyma.18G024800, Glyma.14G025900, Glyma.20G074200, Glyma.16G064800, Glyma.11G147100, Glyma.U000400, Glyma.13G112700, Glyma.17G082600, Glyma.08G010400, Glyma.01G012500, Glyma.02G242800, Glyma.05G244500, Glyma.01G021600, Glyma.07G162400, Glyma.17G216400, Glyma.09G266400, Glyma.02G145200, Glyma.16G036300, Glyma.06G111700,
Glyma.09G064500, Glyma.02G282900, Glyma.05G216900, Glyma.12G015500, Glyma.09G212800, Glyma.03G130400, Glyma.08G066600, Glyma.04G011100, Glyma.17G059000, Glyma.13G149900, Glyma.10G153900, Glyma.08G325800, Glyma.13G116500, Glyma.04G239300, Glyma.19G161800, Glyma.09G004300, Glyma.13G086100, Glyma.04G058800, Glyma.18G090500, Glyma.09G161600, Glyma.16G074000, Glyma.09G128000, Glyma.09G193200, Glyma.13G222600, Glyma.03G185000,
Glyma.08G197400, Glyma.16G132100, Glyma.17G064100, Glyma.13G093300, Glyma.12G011000, Glyma.17G208500, Glyma.02G311500, Glyma.10G227300, Glyma.18G285800, Glyma.06G118200, Glyma.10G221000, Glyma.05G072400, Glyma.06G017300, Glyma.18G032800, Glyma.04G126900, Glyma.19G263600, Glyma.02G297300, Glyma.09G127300, Glyma.14G128800, Glyma.14G156600, Glyma.15G016900, Glyma.14G158000, Glyma.02G088500, Glyma.U045400, Glyma.02G143800,
Glyma.08G126100, Glyma.12G150500, Glyma.16G163600, Glyma.16G031500, Glyma.08G105600, Glyma.03G105000, Glyma.01G173200, Glyma.20G005500, Glyma.09G249800, Glyma.05G142700, Glyma.12G068000, Glyma.06G238600, Glyma.06G161700, Glyma.19G116900, Glyma.10G155500, Glyma.01G081300, Glyma.19G164900, Glyma.04G097500, Glyma.U038600, Glyma.14G128000, Glyma.20G145700, Glyma.08G238900, Glyma.09G081600, Glyma.17G157100, Glyma.20G027600,
Glyma.01G080600, Glyma.15G272300, Glyma.02G250900, Glyma.04G011600, Glyma.10G192900, Glyma.08G086300, Glyma.16G181800, Glyma.06G219800, Glyma.10G150800, Glyma.06G132700, Glyma.03G055300, Glyma.11G046500, Glyma.05G201300, Glyma.12G147200, Glyma.02G095700, Glyma.02G182300, Glyma.07G220400, Glyma.19G251500, Glyma.18G026500, Glyma.06G261500, Glyma.03G193700, Glyma.03G033000, Glyma.08G127500, Glyma.11G125900, Glyma.13G124300,
Glyma.11G027800, Glyma.17G124500, Glyma.15G052700, Glyma.09G218800, Glyma.04G069500, Glyma.08G172900, Glyma.06G080300, Glyma.10G239700, Glyma.09G115900, Glyma.03G262700, Glyma.04G008700, Glyma.04G204000, Glyma.14G001100, Glyma.11G019200, Glyma.02G206600, Glyma.08G281000, Glyma.13G301900, Glyma.14G058800, Glyma.19G010000, Glyma.18G201200, Glyma.08G273500, Glyma.01G029200, Glyma.14G013400, Glyma.01G193200, Glyma.03G160500,
Glyma.06G125000, Glyma.07G013800, Glyma.01G180400, Glyma.08G190600, Glyma.16G036800, Glyma.15G129700, Glyma.08G259000, Glyma.19G113800, Glyma.02G191700, Glyma.08G081200, Glyma.03G197600, Glyma.11G053600, Glyma.09G056800, Glyma.05G236200, Glyma.14G010500, Glyma.16G118100, Glyma.02G001100, Glyma.15G260500, Glyma.01G139800, Glyma.08G367800, Glyma.05G188000, Glyma.11G064200, Glyma.17G208000, Glyma.12G021500, Glyma.12G062500,
Glyma.07G171100, Glyma.03G080400, Glyma.17G231400, Glyma.01G242600, Glyma.08G270600, Glyma.20G158800, Glyma.19G179000, Glyma.11G069900, Glyma.02G017500, Glyma.10G264700, Glyma.10G137700, Glyma.20G077600, Glyma.08G162900, Glyma.17G067200, Glyma.04G053500, Glyma.14G139600, Glyma.09G117400, Glyma.19G118200, Glyma.19G045500, Glyma.04G137000, Glyma.12G079000, Glyma.02G187300, Glyma.10G059700, Glyma.18G050900, Glyma.10G085200,
Glyma.03G065500, Glyma.06G092700, Glyma.07G166500, Glyma.16G027000, Glyma.10G063600, Glyma.13G093900, Glyma.15G114300, Glyma.02G252400, Glyma.20G118100, Glyma.01G032700, Glyma.03G143800, Glyma.15G151600, Glyma.04G106300, Glyma.20G071100, Glyma.13G188100, Glyma.03G136400, Glyma.20G092100, Glyma.06G129200, Glyma.08G112000, Glyma.15G086100, Glyma.04G149500, Glyma.06G233000, Glyma.08G031400, Glyma.03G068000, Glyma.06G230700,
Glyma.05G168400, Glyma.02G182100, Glyma.19G242100, Glyma.10G253800, Glyma.02G251000, Glyma.06G137800, Glyma.10G055200, Glyma.08G126800, Glyma.09G263200, Glyma.07G167100, Glyma.01G216500, Glyma.17G232900, Glyma.13G258600, Glyma.05G106100, Glyma.18G056500, Glyma.02G186300, Glyma.06G156900, Glyma.03G251100, Glyma.08G019300, Glyma.03G055400, Glyma.01G204600, Glyma.13G027100, Glyma.13G188600, Glyma.14G135900, Glyma.06G255000,
Glyma.06G325400, Glyma.01G125300, Glyma.06G118600, Glyma.04G078700, Glyma.13G130800, Glyma.20G070300, Glyma.11G242800, Glyma.09G064700, Glyma.U034900, Glyma.U002700, Glyma.02G110000, Glyma.15G119800, Glyma.02G102600, Glyma.17G110800, Glyma.08G150400, Glyma.07G153100, Glyma.19G204700, Glyma.06G175500, Glyma.17G239600, Glyma.18G189300, Glyma.05G081500, Glyma.19G131000, Glyma.15G077600, Glyma.11G190600, Glyma.09G025400,
Glyma.05G130300, Glyma.12G038400, Glyma.18G254700, Glyma.10G152600, Glyma.16G046500, Glyma.01G009500, Glyma.04G089800, Glyma.05G005200, Glyma.07G110300, Glyma.08G163200, Glyma.19G160400, Glyma.19G016000, Glyma.09G202800, Glyma.06G154900, Glyma.02G079300, Glyma.13G228600, Glyma.18G020000, Glyma.08G184600, Glyma.17G007200, Glyma.05G239800, Glyma.03G215800, Glyma.20G039200, Glyma.20G212700, Glyma.12G128600, Glyma.10G138500,
Glyma.08G052600, Glyma.05G248800, Glyma.05G229400, Glyma.20G032800, Glyma.12G090400, Glyma.03G068700, Glyma.10G285500, Glyma.13G159200, Glyma.05G046400, Glyma.02G232600, Glyma.07G254900, Glyma.09G089900, Glyma.13G220200, Glyma.13G053600, Glyma.13G148100, Glyma.14G147800, Glyma.12G106800, Glyma.07G029100, Glyma.03G123400, Glyma.17G213000, Glyma.18G097800, Glyma.09G234100, Glyma.14G129000, Glyma.08G068200, Glyma.17G197200,
Glyma.06G318300, Glyma.15G211900, Glyma.16G083400, Glyma.12G053000, Glyma.13G280800, Glyma.U005800, Glyma.04G047700, Glyma.18G204800, Glyma.03G099100, Glyma.04G102900, Glyma.05G076300, Glyma.19G158500, Glyma.09G285500, Glyma.11G132200, Glyma.04G209300, Glyma.10G228900, Glyma.13G143400, Glyma.20G026200, Glyma.02G093100, Glyma.15G062900, Glyma.04G122700, Glyma.19G160500, Glyma.04G067500, Glyma.02G022600, Glyma.07G024700,
Glyma.01G077100, Glyma.17G256800, Glyma.16G104100, Glyma.15G201200, Glyma.05G136400, Glyma.06G234000, Glyma.13G175900, Glyma.10G096600, Glyma.18G137700, Glyma.01G188800, Glyma.06G240100, Glyma.04G025600, Glyma.01G136300, Glyma.07G071300, Glyma.03G201400, Glyma.09G142100, Glyma.12G239100, Glyma.16G065400, Glyma.18G033100, Glyma.09G104100, Glyma.07G096000, Glyma.06G200600, Glyma.17G214400, Glyma.05G211200, Glyma.17G035200,
Glyma.20G099500, Glyma.13G172000, Glyma.10G016400, Glyma.19G242800, Glyma.08G260800, Glyma.08G086400, Glyma.05G031200, Glyma.12G091700, Glyma.06G310800, Glyma.19G245200, Glyma.10G180300, Glyma.11G246300, Glyma.07G252800, Glyma.05G157600, Glyma.17G134700, Glyma.05G057900, Glyma.07G133100, Glyma.12G028100, Glyma.05G154200, Glyma.08G176100, Glyma.08G182500, Glyma.03G089400, Glyma.18G129500, Glyma.10G205800, Glyma.04G212500,
Glyma.16G169900, Glyma.18G301100, Glyma.09G008700, Glyma.08G092900, Glyma.14G174000, Glyma.17G079600, Glyma.10G076700, Glyma.01G001600, Glyma.18G258500, Glyma.01G072900, Glyma.07G145800, Glyma.11G138200, Glyma.11G013200, Glyma.20G082300, Glyma.06G045800, Glyma.10G297300, Glyma.08G318700, Glyma.10G067500, Glyma.08G252000, Glyma.10G016200, Glyma.09G197200, Glyma.16G085700, Glyma.03G169800, Glyma.19G025900, Glyma.11G067500,
Glyma.13G150700, Glyma.02G033000, Glyma.14G106100, Glyma.10G202600, Glyma.03G126000, Glyma.18G041200, Glyma.17G227000, Glyma.18G159800, Glyma.19G183700, Glyma.19G119900, Glyma.08G175000, Glyma.17G030400, Glyma.20G123400, Glyma.07G046100, Glyma.15G111800, Glyma.09G195800, Glyma.19G098800, Glyma.14G090900, Glyma.19G079500, Glyma.04G029200, Glyma.18G000900, Glyma.15G166400, Glyma.05G009700, Glyma.06G026000, Glyma.03G201300,
Glyma.02G285500, Glyma.04G068200, Glyma.U006000, Glyma.12G112400, Glyma.20G074600, Glyma.10G209400, Glyma.05G090000, Glyma.13G145000, Glyma.07G220500, Glyma.15G028400, Glyma.06G224900, Glyma.18G188400, Glyma.13G335300, Glyma.06G268000, Glyma.10G013700, Glyma.04G031500, Glyma.01G205000, Glyma.18G209900, Glyma.16G051400, Glyma.14G195800, Glyma.06G057400, Glyma.03G025300, Glyma.07G095200, Glyma.06G022500, Glyma.20G009300,
Glyma.17G194900, Glyma.13G010700, Glyma.11G043600, Glyma.08G008800, Glyma.17G144100, Glyma.11G002400, Glyma.10G084000, Glyma.05G157500, Glyma.10G029100, Glyma.17G262100, Glyma.20G095800, Glyma.01G069200, Glyma.01G181400, Glyma.14G212100, Glyma.12G030300, Glyma.18G114300, Glyma.13G087800, Glyma.17G149800, Glyma.06G174200, Glyma.03G011500, Glyma.20G167100, Glyma.15G043900, Glyma.05G012700, Glyma.08G252200, Glyma.05G136000,
Glyma.10G145600, Glyma.06G315000, Glyma.05G173900, Glyma.02G053300, Glyma.05G192600, Glyma.08G187000, Glyma.20G069600, Glyma.08G207700, Glyma.02G080400, Glyma.06G155700, Glyma.14G066000, Glyma.07G264400, Glyma.17G222900, Glyma.18G163000, Glyma.04G074700, Glyma.10G128900, Glyma.17G246300, Glyma.18G145100, Glyma.08G228100, Glyma.14G191900, Glyma.13G192700, Glyma.09G114200, Glyma.02G121400, Glyma.13G356000, Glyma.17G154300,
Glyma.18G158500, Glyma.06G071000, Glyma.09G240000, Glyma.04G114900, Glyma.18G206200, Glyma.03G163700, Glyma.11G075100, Glyma.06G133500, Glyma.13G272200, Glyma.20G095200, Glyma.15G060200, Glyma.17G100700, Glyma.14G052000, Glyma.05G047700, Glyma.15G243400, Glyma.13G077600, Glyma.02G047800, Glyma.10G205200, Glyma.03G096600, Glyma.14G163900, Glyma.18G095800, Glyma.01G013700, Glyma.01G243700, Glyma.14G193900, Glyma.07G186800,
Glyma.18G113200, Glyma.18G296900, Glyma.17G232100, Glyma.20G088100, Glyma.16G207700, Glyma.20G201000, Glyma.07G153800, Glyma.10G093800, Glyma.07G268000, Glyma.01G026500, Glyma.18G227200, Glyma.03G048100, Glyma.12G049800, Glyma.02G236400, Glyma.13G314200, Glyma.16G119400, Glyma.02G040300, Glyma.02G270600, Glyma.16G107400, Glyma.09G262900, Glyma.08G084300, Glyma.18G302200, Glyma.20G204500, Glyma.12G130300, Glyma.19G239600,
Glyma.17G182100, Glyma.20G124400, Glyma.08G123200, Glyma.09G090900, Glyma.01G023900, Glyma.09G064900, Glyma.01G220500, Glyma.10G223400, Glyma.07G226200, Glyma.10G003000, Glyma.10G117700, Glyma.03G245600, Glyma.10G217300, Glyma.19G124600, Glyma.03G125000, Glyma.19G210300, Glyma.17G255300, Glyma.19G213300, Glyma.15G127700, Glyma.16G065600, Glyma.15G025100, Glyma.05G109800, Glyma.14G016700, Glyma.15G231800, Glyma.19G027300,
Glyma.15G159300, Glyma.10G091600, Glyma.18G197300, Glyma.06G277100, Glyma.15G017500, Glyma.05G241800, Glyma.18G108900, Glyma.02G268100, Glyma.13G124600, Glyma.17G244300, Glyma.10G073100, Glyma.05G008300, Glyma.17G234200, Glyma.19G096600, Glyma.06G233100, Glyma.18G033300, Glyma.10G156400, Glyma.07G235100, Glyma.20G092000, Glyma.19G097200, Glyma.04G207000, Glyma.13G058200, Glyma.16G054200, Glyma.13G051300, Glyma.U015800,
Glyma.14G159400, Glyma.02G022100, Glyma.03G020900, Glyma.02G027900, Glyma.07G178800, Glyma.19G222400, Glyma.10G018200, Glyma.17G044600, Glyma.10G160300, Glyma.16G018600, Glyma.06G160600, Glyma.18G072700, Glyma.16G157500, Glyma.17G229100, Glyma.01G063800, Glyma.18G198200, Glyma.02G062300, Glyma.02G035400, Glyma.20G247600, Glyma.16G147100, Glyma.04G240900, Glyma.01G114900, Glyma.11G163200, Glyma.03G153000, Glyma.18G209800,
Glyma.01G143700, Glyma.05G060700, Glyma.16G046400, Glyma.04G187400, Glyma.19G188300, Glyma.20G174200, Glyma.18G057100, Glyma.19G014600, Glyma.01G082200, Glyma.08G054000, Glyma.16G103500, Glyma.18G249000, Glyma.15G126100, Glyma.02G220300, Glyma.13G012500, Glyma.19G066000, Glyma.01G120000, Glyma.19G259800, Glyma.02G213600, Glyma.20G157900, Glyma.09G222800, Glyma.03G158200, Glyma.06G102300, Glyma.20G134500, Glyma.19G158200,
Glyma.09G215200, Glyma.17G192200, Glyma.03G256200, Glyma.06G286400, Glyma.15G119400, Glyma.16G211700, Glyma.14G198400, Glyma.19G115800, Glyma.15G157200, Glyma.04G216300, Glyma.06G178300, Glyma.07G228300, Glyma.04G169600, Glyma.11G098900, Glyma.09G170900, Glyma.14G084900, Glyma.08G297200, Glyma.18G193500, Glyma.07G024800, Glyma.U003900, Glyma.04G004500, Glyma.08G001200, Glyma.13G126800, Glyma.09G020600, Glyma.13G169800,
Glyma.13G216800, Glyma.07G273200, Glyma.04G113400, Glyma.03G215700, Glyma.17G047000, Glyma.04G228500, Glyma.19G044500, Glyma.09G188000, Glyma.17G207300, Glyma.20G129500, Glyma.U015700, Glyma.16G130500, Glyma.15G134700, Glyma.06G324300, Glyma.08G252100, Glyma.18G036100, Glyma.10G018300, Glyma.02G176200, Glyma.10G109000, Glyma.13G087500, Glyma.20G055900, Glyma.13G262900, Glyma.07G269800, Glyma.15G201100, Glyma.18G003600,
Glyma.11G084900, Glyma.02G134400, Glyma.20G202800, Glyma.01G241900, Glyma.02G200000, Glyma.05G233500, Glyma.04G014100, Glyma.18G007200, Glyma.06G116400, Glyma.18G091100, Glyma.08G304900, Glyma.20G186100, Glyma.02G019800, Glyma.20G239600, Glyma.02G097900, Glyma.02G195900, Glyma.12G155000, Glyma.01G146500, Glyma.11G029300, Glyma.02G242300, Glyma.20G063900, Glyma.20G050200, Glyma.10G254300, Glyma.19G250200, Glyma.02G181900,
Glyma.18G301000, Glyma.17G262000, Glyma.02G194400, Glyma.02G074700, Glyma.18G099100, Glyma.02G091000, Glyma.15G089100, Glyma.19G171900, Glyma.16G160900, Glyma.19G052400, Glyma.03G107900, Glyma.19G229600, Glyma.08G281100, Glyma.08G023200, Glyma.02G166600, Glyma.03G015600, Glyma.01G024700, Glyma.06G139100, Glyma.06G063000, Glyma.04G184800, Glyma.05G094200, Glyma.15G171100, Glyma.15G089600, Glyma.19G147200, Glyma.12G203600
